A KEGG organism pathway
Organism: Bermanella marisrubri (Prokaryotes > Bacteria > other Gammaproteobacteria > Bermanella)
The steps and any description are KEGG's general ones. This genome's genes are matched to them by orthology.
Only part of this genome's gene assignments is listed here.

Reaction sequence 1
1) L-Glutamate => L-Glutamyl-tRNA(Glu). tRNA(Glu) + L-Glutamate + ATP <=> L-Glutamyl-tRNA(Glu) + Diphosphate + AMP (R05578, EC 6.1.1.17). Catalysed by glutamyl-tRNA synthetase: HF888_08420.
2) L-Glutamyl-tRNA(Glu) => (S)-4-Amino-5-oxopentanoate. L-Glutamyl-tRNA(Glu) + NADPH + H+ <=> (S)-4-Amino-5-oxopentanoate + tRNA(Glu) + NADP+ (R04109, EC 1.2.1.70). Catalysed by glutamyl-tRNA reductase: HF888_02535.
3) (S)-4-Amino-5-oxopentanoate => 5-Aminolevulinate. 5-Aminolevulinate <=> (S)-4-Amino-5-oxopentanoate (R02272, EC 5.4.3.8). Catalysed by glutamate-1-semialdehyde 2,1-aminomutase: hemL (HF888_02015).
4) 5-Aminolevulinate => Porphobilinogen. 2 5-Aminolevulinate <=> Porphobilinogen + 2 H2O (R00036, EC 4.2.1.24). Catalysed by porphobilinogen synthase: hemB (HF888_15920).
5) Porphobilinogen => Hydroxymethylbilane. 4 Porphobilinogen + H2O <=> Hydroxymethylbilane + 4 Ammonia (R00084, EC 2.5.1.61). Catalysed by hydroxymethylbilane synthase: hemC (HF888_15865).
6) Hydroxymethylbilane => Uroporphyrinogen III. Hydroxymethylbilane <=> Uroporphyrinogen III + H2O (R03165, EC 4.2.1.75). Catalysed by uroporphyrinogen-III synthase: HF888_15870.
7) Uroporphyrinogen III => Coproporphyrinogen III. Uroporphyrinogen III <=> Coproporphyrinogen III + 4 CO2 (R03197, EC 4.1.1.37). Catalysed by uroporphyrinogen decarboxylase: hemE (HF888_15250).
8) Coproporphyrinogen III => Protoporphyrinogen IX. Coproporphyrinogen III + Oxygen <=> Protoporphyrinogen IX + 2 CO2 + 2 H2O (R03220, EC 1.3.3.3). Catalysed by coproporphyrinogen III oxidase: hemF (HF888_00395). Alternatively: Coproporphyrinogen III + 2 S-Adenosyl-L-methionine <=> Protoporphyrinogen IX + 2 CO2 + 2 L-Methionine + 2 5'-Deoxyadenosine (R06895, EC 1.3.98.3). Catalysed by oxygen-independent coproporphyrinogen III oxidase: hemN (HF888_11150).
9) Protoporphyrinogen IX => Protoporphyrin. Protoporphyrinogen IX + 3 Acceptor <=> Protoporphyrin + 3 Reduced acceptor (R12605, EC 1.3.99.-). Catalysed by protoporphyrinogen IX oxidase: hemJ (HF888_02020).
10) Protoporphyrin => Heme. Protoporphyrin + Fe2+ <=> Heme + 2 H+ (R00310, EC 4.98.1.1). Catalysed by protoporphyrin/coproporphyrin ferrochelatase: hemH (HF888_13850).

Reaction sequence 2
1) L-Glutamyl-tRNA(Glu) => (S)-4-Amino-5-oxopentanoate. Reaction R04109 (HF888_02535), as in step 2 of reaction sequence 1.
2) (S)-4-Amino-5-oxopentanoate => 5-Aminolevulinate. Reaction R02272 (hemL), as in step 3 of reaction sequence 1.
3) 5-Aminolevulinate => Porphobilinogen. Reaction R00036 (hemB), as in step 4 of reaction sequence 1.
4) Porphobilinogen => Hydroxymethylbilane. Reaction R00084 (hemC), as in step 5 of reaction sequence 1.
5) Hydroxymethylbilane => Uroporphyrinogen III. Reaction R03165 (HF888_15870), as in step 6 of reaction sequence 1.
6) Uroporphyrinogen III => Precorrin 2. 2 S-Adenosyl-L-methionine + Uroporphyrinogen III <=> 2 S-Adenosyl-L-homocysteine + Precorrin 2 (R03194, EC 2.1.1.107). Catalysed by uroporphyrin-III C-methyltransferase / precorrin-2 dehydrogenase / sirohydrochlorin ferrochelatase: cobA (HF888_07920); uroporphyrin-III C-methyltransferase: HF888_15875.
7) Precorrin 2 => Sirohydrochlorin. Precorrin 2 + NAD+ <=> Sirohydrochlorin + NADH + H+ (R03947, EC 1.3.1.76). Catalysed by uroporphyrin-III C-methyltransferase / precorrin-2 dehydrogenase / sirohydrochlorin ferrochelatase: cobA.
8) Sirohydrochlorin => Siroheme. Siroheme + 2 H+ <=> Fe2+ + Sirohydrochlorin (R02864, EC 4.99.1.4). Catalysed by uroporphyrin-III C-methyltransferase / precorrin-2 dehydrogenase / sirohydrochlorin ferrochelatase: cobA.

Reaction sequence 3 (genes listed for only part of it)
1) Cob(II)yrinate a,c diamide => Adenosyl cobyrinate a,c diamide. 2 ATP + 2 Cob(II)yrinate a,c diamide + [Reduced NADPH---hemoprotein reductase] <=> 2 Triphosphate + 2 Adenosyl cobyrinate a,c diamide + [Oxidized NADPH---hemoprotein reductase] (R12184, EC 2.5.1.17). Catalysed by cob(I)alamin adenosyltransferase: cobO (HF888_14275).
2) Adenosyl cobyrinate a,c diamide => Adenosyl cobyrinate hexaamide. Adenosyl cobyrinate a,c diamide + 4 L-Glutamine + 4 ATP + 4 H2O <=> Adenosyl cobyrinate hexaamide + 4 L-Glutamate + 4 Orthophosphate + 4 ADP (R05225, EC 6.3.5.10). Catalysed by adenosylcobyric acid synthase: HF888_12605.
3) Adenosyl cobyrinate hexaamide => Adenosyl cobinamide. Reaction R07302.
4) Adenosyl cobinamide => Adenosyl cobinamide phosphate. Adenosyl cobinamide + ATP <=> Adenosyl cobinamide phosphate + ADP (R05221, EC 2.7.1.156). Catalysed by adenosylcobinamide kinase / adenosylcobinamide-phosphate guanylyltransferase: cobU (HF888_12955). Alternatively: Adenosyl cobinamide + GTP <=> Adenosyl cobinamide phosphate + GDP (R06558, EC 2.7.1.156). Catalysed by adenosylcobinamide kinase / adenosylcobinamide-phosphate guanylyltransferase: cobU.
5) Adenosyl cobinamide phosphate => Adenosine-GDP-cobinamide. Adenosyl cobinamide phosphate + GTP <=> Adenosine-GDP-cobinamide + Diphosphate (R05222, EC 2.7.7.62). Catalysed by adenosylcobinamide kinase / adenosylcobinamide-phosphate guanylyltransferase: cobU.
6) New starting compound: Dimethylbenzimidazole => N1-(5-Phospho-alpha-D-ribosyl)-5,6-dimethylbenzimidazole. Nicotinate D-ribonucleotide + Dimethylbenzimidazole <=> Nicotinate + N1-(5-Phospho-alpha-D-ribosyl)-5,6-dimethylbenzimidazole + H+ (R04148, EC 2.4.2.21). Catalysed by nicotinate-nucleotide--dimethylbenzimidazole phosphoribosyltransferase: cobT (HF888_12950).
7) N1-(5-Phospho-alpha-D-ribosyl)-5,6-dimethylbenzimidazole => alpha-Ribazole. N1-(5-Phospho-alpha-D-ribosyl)-5,6-dimethylbenzimidazole + H2O <=> alpha-Ribazole + Orthophosphate (R04594, EC 3.1.3.73). Catalysed by alpha-ribazole phosphatase: HF888_12945.
8) Adenosine-GDP-cobinamide + alpha-Ribazole => Cobamide coenzyme. Cobamide coenzyme + GMP <=> Adenosine-GDP-cobinamide + alpha-Ribazole (R05223, EC 2.7.8.26). Catalysed by adenosylcobinamide-GDP ribazoletransferase: HF888_03555.

Further reactions
- Sirohydrochlorin => Cobalt-sirohydrochlorin. Sirohydrochlorin + Cobalt ion <=> Cobalt-sirohydrochlorin + 2 H+ (R05807, EC 4.99.1.3). Catalysed by sirohydrochlorin cobaltochelatase: HF888_12525.
- Coproporphyrin III => Fe-coproporphyrin III. Fe-coproporphyrin III + 2 H+ <=> Coproporphyrin III + Fe2+ (R11329, EC 4.99.1.9). Catalysed by protoporphyrin/coproporphyrin ferrochelatase: hemH.
- Cob(I)yrinate a,c diamide => Adenosyl cobyrinate a,c diamide. Cob(I)yrinate a,c diamide + ATP <=> Adenosyl cobyrinate a,c diamide + Triphosphate (R05220, EC 2.5.1.17). Catalysed by cob(I)alamin adenosyltransferase: cobO.
- Uroporphyrinogen I => Coproporphyrinogen I. Uroporphyrinogen I <=> Coproporphyrinogen I + 4 CO2 (R04972, EC 4.1.1.37). Catalysed by uroporphyrinogen decarboxylase: hemE.
- Fe2+ => Fe3+. Oxygen + 4 Fe2+ + 4 H+ <=> 4 Fe3+ + 2 H2O (R00078, EC 1.16.3.1). Catalysed by bacterioferritin: bfr (HF888_13740), bfr (HF888_13745).
- Heme => Heme O. Heme + H2O + trans,trans-Farnesyl diphosphate <=> Heme O + Diphosphate (R07411, EC 2.5.1.141). Catalysed by heme o synthase: HF888_15050.
- Heme O => Heme A. Heme O + H2O + 2 Acceptor <=> Heme A + 2 Reduced acceptor (R07412, EC 1.17.99.9). Catalysed by heme a synthase: HF888_15055.
- Cob(I)alamin => Cobamide coenzyme. ATP + Cob(I)alamin <=> Triphosphate + Cobamide coenzyme (R01492, EC 2.5.1.17). Catalysed by cob(I)alamin adenosyltransferase: cobO.
- Cobinamide => Adenosyl cobinamide. ATP + Cobinamide <=> Triphosphate + Adenosyl cobinamide (R07268, EC 2.5.1.17). Catalysed by cob(I)alamin adenosyltransferase: cobO.

The pathway described above: Porphyrin metabolism - Bermanella marisrubri
KEGG pathway bmar00860
Class: Metabolism > Metabolism of cofactors and vitamins

Modules complete in this genome
- Heme biosynthesis, plants and bacteria, glutamate => heme (M00121)
- Siroheme biosynthesis, glutamyl-tRNA => siroheme (M00846)
